A KEGG organism pathway
Organism: Culex quinquefasciatus (southern house mosquito) (Eukaryotes > Animals > Insects > Diptera)
Derived from the reference map by orthology, which does not show that the pathway is active here.

Reaction sequence 1
1) Tetrahydrofolate <=> 5,10-Methylenetetrahydrofolate. 5,10-Methylenetetrahydrofolate + Glycine + H2O <=> Tetrahydrofolate + L-Serine (R00945, EC 2.1.2.1). Catalysed by glycine hydroxymethyltransferase: CpipJ_CPIJ012332.
2) 5,10-Methylenetetrahydrofolate <=> 5,10-Methenyltetrahydrofolate. 5,10-Methylenetetrahydrofolate + NADP+ <=> 5,10-Methenyltetrahydrofolate + NADPH (R01220, EC 1.5.1.5). Catalysed by methylenetetrahydrofolate dehydrogenase (NADP+) / methenyltetrahydrofolate cyclohydrolase / formyltetrahydrofolate synthetase: CpipJ_CPIJ014099. Alternatively: 5,10-Methylenetetrahydrofolate + NAD+ <=> 5,10-Methenyltetrahydrofolate + NADH (R01218, EC 1.5.1.15). Catalysed by methylenetetrahydrofolate dehydrogenase(NAD+) / 5,10-methenyltetrahydrofolate cyclohydrolase: CpipJ_CPIJ004709, CpipJ_CPIJ004710.
3) 5,10-Methenyltetrahydrofolate <=> 10-Formyltetrahydrofolate. 5,10-Methenyltetrahydrofolate + H2O <=> 10-Formyltetrahydrofolate + H+ (R01655, EC 3.5.4.9). Catalysed by methylenetetrahydrofolate dehydrogenase (NADP+) / methenyltetrahydrofolate cyclohydrolase / formyltetrahydrofolate synthetase: CpipJ_CPIJ014099; methylenetetrahydrofolate dehydrogenase(NAD+) / 5,10-methenyltetrahydrofolate cyclohydrolase: CpipJ_CPIJ004709, CpipJ_CPIJ004710.
4) 10-Formyltetrahydrofolate <=> Tetrahydrofolate. Tetrahydrofolate + Formate + ATP <=> ADP + Orthophosphate + 10-Formyltetrahydrofolate (R00943, EC 6.3.4.3). Catalysed by methylenetetrahydrofolate dehydrogenase (NADP+) / methenyltetrahydrofolate cyclohydrolase / formyltetrahydrofolate synthetase: CpipJ_CPIJ014099.

Reaction sequence 2 (genes listed for only part of it)
1) L-Methionine => S-Adenosyl-L-methionine. Orthophosphate + Diphosphate + S-Adenosyl-L-methionine <=> ATP + L-Methionine + H2O (R00177, EC 2.5.1.6). Catalysed by S-adenosylmethionine synthetase: CpipJ_CPIJ001138, CpipJ_CPIJ014347.
2) S-Adenosyl-L-methionine => S-Adenosyl-L-homocysteine. Reaction R04858. No gene is listed for this step.
3) S-Adenosyl-L-homocysteine => L-Homocysteine. S-Adenosyl-L-homocysteine + H2O <=> Adenosine + L-Homocysteine (R00192, EC 3.13.2.1). Catalysed by adenosylhomocysteinase: CpipJ_CPIJ008116, CpipJ_CPIJ011531.
4) L-Serine + L-Homocysteine => L-Cystathionine. L-Serine + L-Homocysteine <=> L-Cystathionine + H2O (R01290, EC 4.2.1.22). Catalysed by cystathionine beta-synthase: CpipJ_CPIJ012752, CpipJ_CPIJ012753.

Further reactions
* Sarcosine => Glycine. Sarcosine + Tetrahydrofolate + Electron-transferring flavoprotein <=> Glycine + 5,10-Methylenetetrahydrofolate + Reduced electron-transferring flavoprotein (R00611, EC 1.5.8.3). Catalysed by sarcosine dehydrogenase: CpipJ_CPIJ004591, CpipJ_CPIJ016929.
* L-Cystathionine => L-Cysteine. L-Cystathionine + H2O <=> L-Cysteine + Ammonia + 2-Oxobutanoate (R01001, EC 4.4.1.1). Catalysed by cystathionine gamma-lyase: CpipJ_CPIJ003148, CpipJ_CPIJ006619.
* Betaine aldehyde => Betaine. Betaine aldehyde + NAD+ + H2O <=> Betaine + NADH + 2 H+ (R02565, EC 1.2.1.8). Catalysed by aldehyde dehydrogenase family 7 member A1: CpipJ_CPIJ009438.
* Betaine aldehyde => Betaine. Betaine aldehyde + NADP+ + H2O <=> Betaine + NADPH + 2 H+ (R02566, EC 1.2.1.8). Catalysed by aldehyde dehydrogenase family 7 member A1: CpipJ_CPIJ009438.
* Tetrahydrofolate <=> 5,10-Methylenetetrahydrofolate. [Protein]-S8-aminomethyldihydrolipoyllysine + Tetrahydrofolate <=> Dihydrolipoylprotein + 5,10-Methylenetetrahydrofolate + Ammonia (R04125, EC 2.1.2.10). Catalysed by glycine cleavage system T protein (aminomethyltransferase): CpipJ_CPIJ014981.
* 5,10-Methylenetetrahydrofolate <=> Dihydrofolate. dUMP + 5,10-Methylenetetrahydrofolate <=> Dihydrofolate + dTMP (R02101, EC 2.1.1.45). Catalysed by thymidylate synthase: CpipJ_CPIJ011359.
* Dihydrofolate <=> Tetrahydrofolate. Tetrahydrofolate + NAD+ <=> Dihydrofolate + NADH + H+ (R00936, EC 1.5.1.3). Catalysed by dihydrofolate reductase: CpipJ_CPIJ013529, CpipJ_CPIJ014417.
* Dihydrofolate <=> Tetrahydrofolate. Tetrahydrofolate + NADP+ <=> Dihydrofolate + NADPH + H+ (R00939, EC 1.5.1.3). Catalysed by dihydrofolate reductase: CpipJ_CPIJ013529, CpipJ_CPIJ014417.
* 5,10-Methenyltetrahydrofolate => Folinic acid. Folinic acid <=> 5,10-Methenyltetrahydrofolate + H2O (R02300, EC 2.1.2.10). Catalysed by glycine cleavage system T protein (aminomethyltransferase): CpipJ_CPIJ014981.
* Folinic acid => 5,10-Methenyltetrahydrofolate. ATP + Folinic acid + H+ <=> ADP + Orthophosphate + 5,10-Methenyltetrahydrofolate (R02301, EC 6.3.3.2). Catalysed by 5-formyltetrahydrofolate cyclo-ligase: CpipJ_CPIJ002344.
* 5,10-Methenyltetrahydrofolate => Tetrahydrofolate. 5'-Phosphoribosylglycinamide + 5,10-Methenyltetrahydrofolate + H2O <=> 5'-Phosphoribosyl-N-formylglycinamide + Tetrahydrofolate (R04326, EC 2.1.2.2). Catalysed by phosphoribosylamine--glycine ligase / phosphoribosylglycinamide formyltransferase / phosphoribosylformylglycinamidine cyclo-ligase: CpipJ_CPIJ009144.
* 10-Formyltetrahydrofolate => Tetrahydrofolate. 10-Formyltetrahydrofolate + NADP+ + H2O <=> Tetrahydrofolate + CO2 + NADPH + H+ (R00941, EC 1.5.1.6). Catalysed by formyltetrahydrofolate dehydrogenase: CpipJ_CPIJ011996.
* 10-Formyltetrahydrofolate <=> Tetrahydrofolate. 10-Formyltetrahydrofolate + 5'-Phosphoribosylglycinamide <=> Tetrahydrofolate + 5'-Phosphoribosyl-N-formylglycinamide (R04325, EC 2.1.2.2). Catalysed by phosphoribosylamine--glycine ligase / phosphoribosylglycinamide formyltransferase / phosphoribosylformylglycinamidine cyclo-ligase: CpipJ_CPIJ009144.
* 10-Formyltetrahydrofolate <=> Tetrahydrofolate. 10-Formyltetrahydrofolate + 1-(5'-Phosphoribosyl)-5-amino-4-imidazolecarboxamide <=> Tetrahydrofolate + 1-(5'-Phosphoribosyl)-5-formamido-4-imidazolecarboxamide (R04560, EC 2.1.2.3). Catalysed by phosphoribosylaminoimidazolecarboxamide formyltransferase / IMP cyclohydrolase: CpipJ_CPIJ002383.
* Glycine + S-Adenosyl-L-methionine => Sarcosine + S-Adenosyl-L-homocysteine. S-Adenosyl-L-methionine + Glycine <=> S-Adenosyl-L-homocysteine + Sarcosine (R00367, EC 2.1.1.20). Catalysed by glycine N-methyltransferase: CpipJ_CPIJ015956.
* L-Homocysteine => L-Methionine. S-Methyl-L-methionine + L-Homocysteine <=> 2 L-Methionine (R11063, EC 2.1.1.10). Catalysed by homocysteine S-methyltransferase: CpipJ_CPIJ008869.
* Folate => Tetrahydrofolate. Tetrahydrofolate + 2 NAD+ <=> Folate + 2 NADH + 2 H+ (R00937, EC 1.5.1.3). Catalysed by dihydrofolate reductase: CpipJ_CPIJ013529, CpipJ_CPIJ014417.
* Folate => Tetrahydrofolate. Tetrahydrofolate + 2 NADP+ <=> Folate + 2 NADPH + 2 H+ (R00940, EC 1.5.1.3). Catalysed by dihydrofolate reductase: CpipJ_CPIJ013529, CpipJ_CPIJ014417.
* Folate <=> Dihydrofolate. Dihydrofolate + NAD+ <=> Folate + NADH + H+ (R02235, EC 1.5.1.3). Catalysed by dihydrofolate reductase: CpipJ_CPIJ013529, CpipJ_CPIJ014417.
* Folate <=> Dihydrofolate. Dihydrofolate + NADP+ <=> Folate + NADPH + H+ (R02236, EC 1.5.1.3). Catalysed by dihydrofolate reductase: CpipJ_CPIJ013529, CpipJ_CPIJ014417.

Other genes on the map
* CpipJ_CPIJ003287: glycine dehydrogenase, mitochondrial [K00281; EC 1.4.4.2]
* CpipJ_CPIJ013983: dihydrolipoyl dehydrogenase, mitochondrial [K00382; EC 1.8.1.4]
* CpipJ_CPIJ019726: dihydrolipoamide dehydrogenase [K00382; EC 1.8.1.4]
* CpipJ_CPIJ016638: glycine cleavage system h protein [K02437]

This pathway is One carbon pool by folate - Culex quinquefasciatus (southern house mosquito).
KEGG pathway cqu00670
Class: Metabolism > Metabolism of cofactors and vitamins

Modules complete in this genome
* Methionine degradation (M00035)
* C1-unit interconversion, eukaryotes (M00141)
* Cysteine biosynthesis, homocysteine + serine => cysteine (M00338)
* Glycine cleavage system (M00621)
